Coenzyme A biosynthesis in Halomonas lysinitropha

Class: Cofactor biosynthesis. Proteins placed by automatic annotation (unreviewed entries).

Sub-pathway: CoA from (R)-pantothenate
Step 1 of 5: pantothenate kinase (EC 2.7.1.33). Genes: coaX (HALO32_00778, A0A5K1I3G1)
  (R)-pantothenate + ATP = (R)-4'-phosphopantothenate + ADP + H(+) [RHEA:16373]
Step 3 of 5: phosphopantothenoylcysteine decarboxylase (EC 4.1.1.36); phosphopantothenate--cysteine ligase (CTP) (EC 6.3.2.5). Genes: coaBC (HALO32_01888, A0A5K1I6L5)
  N-[(R)-4-phosphopantothenoyl]-L-cysteine + H(+) = (R)-4'-phosphopantetheine + CO2 [RHEA:16793]
  (R)-4'-phosphopantothenate + L-cysteine + CTP = N-[(R)-4-phosphopantothenoyl]-L-cysteine + CMP + diphosphate + H(+) [RHEA:19397]
Step 4 of 5: pantetheine-phosphate adenylyltransferase (EC 2.7.7.3). Genes: coaD (HALO32_00843, A0A5K1I484)
  (R)-4'-phosphopantetheine + ATP + H(+) = 3'-dephospho-CoA + diphosphate [RHEA:19801]
Step 5 of 5: dephospho-CoA kinase (EC 2.7.1.24). Genes: coaE (HALO32_03263, A0A5K1I9S6)
  3'-dephospho-CoA + ATP = ADP + CoA + H(+) [RHEA:18245]
